EMBL GEMs Chryseobacterium formosense LMG 24722, a genome-scale metabolic model of Chryseobacterium formosense LMG 24722: subsystems with one or two reactions
The model file names no subsystems; reactions are grouped by the subsystem or pathway that their identifiers have in BiGG, VMH, KEGG or MetaCyc, so a group may be only a fragment of its pathway.

Ubiquinone and other terpenoid-quinone biosynthesis
- 2-Oxoglutarate + H+ + Isochorismate → 2-Succinyl-6-hydroxy-2,4-cyclohexadiene-1-carboxylate + CO2 + Pyruvate in the cytosol. 2 succinyl 6 hydroxy 2 4 cyclohexadiene 1 carboxylate synthase (EC 2.2.1.9, 2.5.1.64, 4.1.1.71), encoded by WP_034677587.1.

Benzoate degradation
- CoA + 3-Oxoadipyl-CoA → Acetyl-CoA + Succinyl-CoA in the cytosol. 3-oxoadipyl-CoA thiolase (EC 2.3.1.174), encoded by WP_034679212.1.

Aminosugars metabolism
- N-Acetyl-D-glucosamine 6-phosphate ⇌ N-Acetyl-D-glucosamine 1-phosphate in the cytosol. Phosphoacetylglucosamine mutase (EC 5.4.2.3), no gene assigned.

Fatty Acid Degradation
- Crotonoyl-CoA + H+ + NADH → Butanoyl-CoA + NAD+ in the cytosol. Acyl-CoA dehydrogenase (butanoyl-CoA) (EC 1.3.99.2), encoded by WP_034676411.1 or WP_034677367.1 or WP_034678751.1.
- H+ + Trans-Hex-2-enoyl-CoA + NADH → Hexanoyl-CoA (n-C6:0CoA) + NAD+ in the cytosol. Acyl-CoA dehydrogenase (hexanoyl-CoA) (EC 1.3.1.44), encoded by WP_034678751.1.

Propanoate metabolism
- ATP + CoA + Propionate (n-C3:0) → AMP + Propanoyl-CoA + Diphosphate in the cytosol. Acetyl-CoA synthase (propionate) (EC 6.2.1.17), encoded by WP_034673516.1.

Nucleotides and nucleic acids
- ATP + Deoxycytidine → ADP + DCMP + H+ in the cytosol. Deoxycytidine kinase (EC 2.7.1.145, 2.7.1.213, 2.7.1.74), encoded by WP_034675390.1.
- 2 H2O + O2 + Urate → Allantoin + CO2 + Hydrogen peroxide in the cytosol. Uricase (EC 1.7.3.3), no gene assigned.

Nucleotides
- DAMP + DATP ⇌ 2 DADP in the cytosol. Adenylate kinase (d form), encoded by WP_034679449.1.
- ATP + H+ + Sulfate → Adenosine 5'-phosphosulfate + Diphosphate in the cytosol. Sulfate adenylyltransferase (EC 2.7.7.4), encoded by WP_034678638.1 and WP_034678639.1.

IMP Biosynthesis
- 5-amino-1-(5-phospho-D-ribosyl)imidazole + CO2 ⇌ 5-amino-1-(5-phospho-D-ribosyl)imidazole-4-carboxylate + H+ in the cytosol. Phosphoribosylaminoimidazole carboxylase (EC 4.1.1.21), encoded by WP_034674332.1 and WP_034674337.1.

TCA cycle
- NAD+ + Dihydrolipoamide → H+ + NADH + Lipoamide in the cytosol. Pyruvate dehydrogenase (dihydrolipoamide dehydrogenase) reversible (EC 1.8.1.4), encoded by WP_034674789.1 or WP_034675685.1.
- 2-Oxoglutarate + H+ + Lipoamide ⇌ CO2 + S Succinyldihydrolipoamide in the cytosol. Oxoglutarate dehydrogenase (lipoamide) (EC 1.2.4.2), encoded by WP_034675783.1.

Glycerolipid metabolism
- D-Glyceraldehyde + H+ + NADPH → Glycerol + NADP+ in the cytosol. Alcohol dehydrogenase  glycerol  NADP (EC 1.1.1.72), encoded by WP_034678137.1.
- D-Glyceraldehyde + H2O + NAD+ → (R)-Glycerate + 2 H+ + NADH in the cytosol. D-Glyceraldehyde dehydrogenase (EC 1.2.1.3), encoded by WP_034677311.1.

Redox Metabolism
- Formaldehyde + H2O + NAD+ → Formate + 2 H+ + NADH in the cytosol. Aldehyde dehydrogenase  formaldehyde  NAD (EC 1.2.1.46), encoded by WP_034679185.1.

Tryptophan metabolism
- H2O + NAD+ + Indole 3 acetaldehyde → 2 H+ + NADH + Indole 3 acetate in the cytosol. Aldehyde dehydrogenase (indole-3-acetaldehyde, NAD) (EC 1.2.1.3), encoded by WP_034677311.1.
- 2-Oxoglutarate + L-Tryptophan ⇌ L-Glutamate + Indolepyruvate in the cytosol. Tryptophan transaminase (EC 2.6.1.27), encoded by WP_034678342.1.

Starch metabolism
- 199 H2O + Amylose (n=300 repeat units, alpha-1,4-glc) → 100 D-Glucose + 100 Maltose in the extracellular space. Amylose hydrolysis by alpha-1,4-amylase, encoded by WP_034673714.1.

Phenylalanine, tyrosine and tryptophan biosynthesis
- Chorismate + Ammonium → Anthranilate + H+ + H2O + Pyruvate in the cytosol. Anthranilate synthase 2 (EC 4.1.3.27), encoded by WP_034677280.1 and WP_034677282.1.

Starch and sucrose metabolism
- H2O + Cellobiose → 2 D-Glucose in the cytosol. Beta-glucosidase (EC 3.2.1.74), encoded by WP_034674788.1 or WP_034676214.1.
- H2O + Trehalose → 2 D-Glucose in the extracellular space. Alpha,alpha-trehalase (EC 3.2.1.28), encoded by WP_034673076.1.

cyanophycin metabolism
- 2 H2O + Cyanophycin (multi-Larginyl-poli [L--aspartic acid]) polimer (n+2) → L-Arginine + L-Aspartate + Cyanophycin (multi-Larginyl-poli [L--aspartic acid]) polimer (n) in the cytosol. Cyanophycinase, encoded by WP_034675747.1.
- L-Arginine + L-Aspartate + 2 ATP + Cyanophycin (multi-Larginyl-poli [L--aspartic acid]) polimer (n) → 2 ADP + 2 H+ + 2 Phosphate + Cyanophycin (multi-Larginyl-poli [L--aspartic acid]) polimer (n+2) in the cytosol. Cyanophycin sinthetase, encoded by WP_034675750.1.

Membrane bioenergetics
- 4 H+ [cytosol] + 0.5 O2 [cytosol] + Menaquinol 7 [cytosol] → H2O [cytosol] + 4 H+ [extracellular space] + Menaquinone 7 [cytosol]. Menauinol oxidase  72 protons, no gene assigned.
- H+ + NADH + Menaquinone 7 → NAD+ + Menaquinol 7 in the cytosol. NADH dehydrogenase  Menaquinone 7  no proton, encoded by WP_034675092.1.

Purine metabolism
- ATP + Deoxyadenosine → ADP + DAMP + H+ in the cytosol. Deoxyadenosine kinase (EC 2.7.1.76), encoded by WP_034675390.1.

Other Amino Acid Metabolism
- D-Alanine + H2O + O2 → Hydrogen peroxide + Ammonium + Pyruvate in the cytosol. D amino acid oxidase (EC 1.4.3.3), encoded by WP_034674054.1.
- L-Alanine + Reduced glutathione → Cys-Gly + 5 L Glutamyl L alanine in the cytosol. G glutamyltransferase (EC 2.3.2.2), encoded by WP_034675509.1.

Folate biosynthesis
- Dihydroneopterin → Glycolaldehyde + 2 Amino 4 hydroxy 6 hydroxymethyl 7 8 dihydropteridine in the cytosol. Dihydroneopterin aldolase, encoded by WP_034673053.1 or WP_034673105.1.
- 4-Aminobenzoate + 2 Amino 4 hydroxy 6 hydroxymethyl 7 8 dihydropteridine → Dihydropteroate + H2O in the cytosol. Dihydropteroate synthase, encoded by WP_081874583.1.

UTP/CTP de novo Synthesis
- (S)-Dihydroorotate + Menaquinone 6 ⇌ Orotate + Menaquinol 6 in the cytosol. DHORD3 (EC 1.3.3.1), encoded by WP_034677834.1.

Phenylacetyl-CoA pathway
- CoA + 2 H2O + 1,2-Dihydroxy-1,2-dihydrophenylacetyl-CoA → (3S)-3-Hydroxyadipyl-CoA + Acetyl-CoA + H+ + H2 in the cytosol. 1,2-Dihydroxy-1,2-dihydrophenylacetyl-CoA Hydratase/Isomerase/Ketothiolase complex, encoded by WP_034679202.1 and WP_034679212.1 and WP_034679217.1.

Polyprenyl Metabolism
- Farnesyl diphosphate + 7 Isopentenyl diphosphate → 7 Diphosphate + All trans Decaprenyl diphosphate in the cytosol. Decaprenyl synthase (EC 2.5.1.91), encoded by WP_034672527.1.
- Isopentenyl diphosphate + All trans Decaprenyl diphosphate → Diphosphate + Undecaprenyl diphosphate in the cytosol. Undecaprenyl-diphosphate synthase, encoded by WP_034672527.1.

Fatty acid activation
- ATP + CoA + Hexadecanoate (n-C16:0) → AMP + Palmitoyl-CoA (n-C16:0CoA) + Diphosphate in the cytosol. Fatty acid  CoA ligase  hexadecanoate (EC 6.2.1.3), encoded by WP_034678754.1.

Fatty Acid Metabolism
- ATP + 9 CoA + 7 FAD + 8 H2O + 8 NAD+ + Octadecenoate (n-C18:1) → 9 Acetyl-CoA + AMP + 7 FADH2 + 8 H+ + 8 NADH + Diphosphate in the cytosol. FAO10, no gene assigned.
- ATP + 9 CoA + 8 FAD + 8 H2O + 8 NAD+ + Octadecanoate (n-C18:0) → 9 Acetyl-CoA + AMP + 8 FADH2 + 8 H+ + 8 NADH + Diphosphate in the cytosol. Fatty acid oxidation (octadecanoate), no gene assigned.

Energy Metabolism
- 2 Fe3+ [extracellular space] + Ubiquinol [cytosol] → 2 Fe2+ [extracellular space] + 2 H+ [extracellular space] + Ubiquinone [cytosol]. Quinon:iron(III) oxidoreductase, no gene assigned.
- 3 H+ [cytosol] + NADH [cytosol] + Ubiquinone [cytosol] → NAD+ [cytosol] + 2 H+ [extracellular space] + Ubiquinol [cytosol]. NADH dehydrogenase, encoded by WP_034673738.1.

Central Metabolism
- Acetoacetate + Succinyl-CoA → Acetoacetyl-CoA + Succinate in the cytosol. 3-oxoacid CoA-transferase (Succinyl-CoA: acetoacetate) (EC 2.8.3.5), encoded by WP_034678693.1 or WP_034678698.1 or (WP_034678693.1 and WP_034678698.1).
- Menaquinone 8 [cytosol] + Succinate [cytosol] + 2 H+ [periplasm] → Fumarate [cytosol] + 2 H+ [cytosol] + Menaquinol 8 [cytosol]. Fumarate reductase / succinate dehydrogenase (irreversible) (periplasmic, membrane potential dissipating), encoded by WP_034674875.1 and WP_034678225.1 and WP_034679092.1.

Putative Transporters
- D-Galactarate [extracellular space] + H+ [extracellular space] ⇌ D-Galactarate [cytosol] + H+ [cytosol]. D-galactarte transport via proton symport, reversible, no gene assigned.

Glycine, serine and threonine metabolism
- Glycine + H+ + Lipoylprotein → CO2 + S Aminomethyldihydrolipoylprotein in the cytosol. Glycine-cleavage complex (EC 1.4.4.2), no gene assigned.

One carbon pool by folate
- 5,6,7,8-Tetrahydrofolate + S Aminomethyldihydrolipoylprotein → 5,10-Methylenetetrahydrofolate + Ammonium + Dihydrolipolprotein in the cytosol. Glycine cleavage complex (EC 2.1.2.10), encoded by WP_034675546.1 or (WP_034675546.1 and WP_034679315.1).

Membrane Metabolism
- 5 L Glutamyl L alanine → L-Alanine + 5-Oxoproline in the cytosol. GGLUCT2, no gene assigned.

Glucan Metabolism
- 3 H2O + Beta-1,3/1,4-glucan (Barley, n=4, Glc beta1->3,4 Glc) → 4 D-Glucose in the cytosol. Glucan hydrolysis by beta-1,4- and beta-1,3 glucosidase, encoded by WP_034674788.1 or WP_034676214.1 or WP_034676501.1.
- 5 H2O + Beta-1,3/1,4-glucan (Barley, n=6, Glc beta1->3,4 Glc) → 6 D-Glucose in the cytosol. Glucan hydrolysis by beta-1,4- and beta-1,3 glucosidase, encoded by WP_034674788.1 or WP_034676214.1 or WP_034676501.1.

Glyoxylate Metabolism
- Glyoxylate + H+ + NADH → Glycolate + NAD+ in the cytosol. Glycolate dehydrogenase (NAD) (EC 1.1.1.79), encoded by WP_034674724.1.
- Glyoxylate + H+ + NADPH → Glycolate + NADP+ in the cytosol. Glycolate dehydrogenase (NADP) (EC 1.1.1.79), encoded by WP_034674724.1.

Glycogen Metabolism
- 1124 H2O + Glycogen (n=1500 repeat units) (glc alpha 1,4/6 glc) → 750 D-Glucose + 375 Maltose in the extracellular space. Glycogen hydrolysis by samylases, encoded by WP_034673714.1.

Glyoxylate and dicarboxylate metabolism
- Glycine + H2O + O2 → Glyoxylate + Hydrogen peroxide + Ammonium in the cytosol. Glycine oxidase (EC 1.4.3.19, 1.4.3.3), encoded by WP_034674054.1.

Glutathione metabolism
- 2 Reduced glutathione + Hydrogen peroxide → Oxidized glutathione + 2 H2O in the cytosol. Glutathione peridoxase (EC 1.11.1.9), encoded by WP_034676181.1.
- ATP + 2 H2O + 5-Oxoproline → ADP + L-Glutamate + H+ + Phosphate in the cytosol. 5-Oxoproline amidohydrolase (ATP-hydrolysing) (ir) (EC 3.5.2.9), no gene assigned.

Terpenoid backbone biosynthesis
- Hydroxymethylglutaryl CoA → Acetoacetate + Acetyl-CoA in the cytosol. Hydroxymethylglutaryl-CoA lyase (EC 4.1.3.4), encoded by WP_034672781.1.

Fatty acid synthesis
- Acetyl-CoA + 23 H+ + 8 Malonyl-CoA + 16 NADPH → 8 CO2 + 9 CoA + 7 H2O + 16 NADP+ + Octadecanoate (n-C18:0) in the cytosol. B-ketoacyl synthetase (octadecanoate) (EC 2.3.1.41), encoded by WP_034677839.1 and WP_034678371.1.
- Acetyl-CoA + 19 H+ + 7 Malonyl-CoA + 13 NADPH → 7 CO2 + 8 CoA + 6 H2O + Hexadecenoate (n-C16:1) + 13 NADP+ in the cytosol. B-ketoacyl synthetase (n-C16:1), encoded by WP_034677839.1 and WP_034678371.1.

Fatty acid elongation
- Acetyl-CoA + 20 H+ + 7 Malonyl-CoA + 14 NADPH → 7 CO2 + 8 CoA + 6 H2O + Hexadecanoate (n-C16:0) + 14 NADP+ in the cytosol. B-ketoacyl synthetase (palmitate, n-C16:0) (EC 2.3.1.85), encoded by WP_034677839.1 and WP_034678371.1.

Laminarine Metabolism
- H2O + Laminaribiose → 2 D-Glucose in the cytosol. Laminaribiase, encoded by WP_034674788.1 or WP_034676214.1.
- 14 H2O + Laminarin (n=30 repeat units, beta -1,3 glc) → 15 Laminaribiose in the extracellular space. Laminarinase (extracellular), encoded by WP_034676501.1.

Inositol phosphate metabolism
- D-Glucose 6-phosphate → 1D-myo-Inositol 1-phosphate in the cytosol. Myo Inositol 1 phosphate synthase (EC 5.5.1.4), no gene assigned.

1 2 Propanediol Catabolism
- CoA + NAD+ + Propanal ⇌ H+ + NADH + Propanoyl-CoA in the cytosol. Methylmalonate-semialdehyde dehydrogenase (propanol) (EC 1.2.1.87), no gene assigned.

Respiratory chain
- H+ + NADPH + Menaquinone 6 → NADP+ + Menaquinol 6 in the cytosol. NADPHQR, encoded by WP_034673384.1.

Nicotinate and nicotinamide metabolism
- H+ + Nicotinate + 5-Phospho-alpha-D-ribose 1-diphosphate → Nicotinate D-ribonucleotide + Diphosphate in the cytosol. NAPRTase (EC 2.4.2.11), encoded by WP_034677989.1.

Other
- H+ + Ammonia ⇌ Ammonium in the cytosol. Ammomnium proton dissociation, spontaneous (no gene).

Biomass and maintenance functions
- ATP + H2O → ADP + H+ + Phosphate in the cytosol. Nucleoside-triphosphatase (ATP) (EC 3.6.4.9), encoded by WP_034674608.1 or WP_034676124.1 or WP_034677861.1.
- ATP + H2O → ADP + H+ + Phosphate in the cytosol. ATP maintenance requirement (EC 3.6.1.15, 3.6.1.3, 3.6.1.5), spontaneous (no gene).

Nitrite metabolism
- Nitrate + Reduced thioredoxin → H2O + Nitrite + Oxidized thioredoxin in the cytosol. NTRARz, encoded by WP_034676525.1.

Arabinogalactan biosynthesis
- DTDP-L-rhamnose + Undecaprenyl diphospho N-acetyl-glucosamine → DTDP + H+ + Rhamanosyl-N-acetylglucosamyl-undecaprenyl diphosphate in the cytosol. Rhamnosyltransferase (LPS O16 antigen biosynthesis), encoded by WP_034673321.1.

Photorespiration/Glyoxylate Degredation
- H+ + Oxalate → CO2 + Formate in the cytosol. Oxalate decarboxylase (EC 4.1.1.2), encoded by WP_034675001.1.

Gluconeogenesis
- H+ + Pyruvate + Lipoamide → CO2 + S-Acetyldihydrolipoamide in the cytosol. Pyruvate dehydrogenase (lipoamide) (EC 1.2.4.1), encoded by WP_034674789.1.
- CoA + S-Acetyldihydrolipoamide ⇌ Acetyl-CoA + Dihydrolipoamide in the cytosol. Pyruvate dehydrogenase (dihydrolipoamide) reversible (EC 2.3.1.12), no gene assigned.

Phenylalanine metabolism
- H2 + O2 + Phenylacetyl-CoA → 1,2-Dihydroxy-1,2-dihydrophenylacetyl-CoA in the cytosol. Phenylacetyl-CoA oxygenase/reductase, encoded by WP_034679194.1 and WP_034679196.1 and WP_034679200.1 and WP_034679304.1 and WP_074958863.1.

Respiration
- ATP + Diphosphate → ADP + Inorganic triphosphate in the cytosol. Polyphosphate kinase, encoded by WP_034674452.1 or WP_034674607.1.
- ATP + Phosphate → ADP + Diphosphate in the cytosol. Polyphosphate kinase, encoded by WP_034674452.1 or WP_034674607.1.

Vitamin B6 metabolism
- O2 + Pyridoxine → Hydrogen peroxide + Pyridoxal in the cytosol. Pyridoxine oxidase (EC 1.4.3.5), encoded by WP_034673249.1 or WP_034675565.1.

Pyridoxine Metabolism
- 2 Hydrogen peroxide + Pyridoxamine → 2 H2O + Ammonium + 0.5 O2 + Pyridoxal in the cytosol. Pyridoxal oxidase (EC 1.4.3.5), encoded by WP_034673249.1.

Alternate Carbon source
- H2O + Raffinose → D-Fructose + Melibiose in the periplasm. Raffinose hydrolase (EC 3.2.1.26), no gene assigned.

Pentose and glucuronate interconversions
- H+ [extracellular space] + Ribitol [extracellular space] → H+ [cytosol] + Ribitol [cytosol]. Ribitol transport in via proton symporter, no gene assigned.
- NAD+ + Ribitol ⇌ H+ + NADH + D-Ribulose in the cytosol. Ribitol dehydrogenase (EC 1.1.1.56), encoded by WP_034676205.1.

Secondary transporters
- H+ [extracellular space] + D-Sorbitol [extracellular space] → H+ [cytosol] + D-Sorbitol [cytosol]. D sorbitol transport in via proton symport, encoded by WP_034673630.1.

Lipopolysaccharide biosynthesis
- DTDP-L-rhamnose + NADP+ ⇌ DTDP-4-dehydro-6-deoxy-L-mannose + H+ + NADPH in the cytosol. DTDP-4-dehydrorhamnose reductase (EC 1.1.1.133), encoded by WP_034672516.1.

Cofactor and Prosthetic Group Metabolism
- Hydrogen peroxide + Reduced thioredoxin → 2 H2O + Oxidized thioredoxin in the cytosol. Hydrogen peroxide reductase (thioredoxin) (EC 1.11.1.16), encoded by (WP_034672792.1 and WP_034673035.1) or (WP_034674995.1 and WP_034679690.1).

Thiamine metabolism
- H2O + Thiamin → 4-Amino-5-hydroxymethyl-2-methylpyrimidine + 4-Methyl-5-(2-hydroxyethyl)-thiazole + H+ in the cytosol. Thiaminase (EC 3.5.99.2), encoded by WP_034673696.1.

Aminosugar metabolism
- H2O + UDP-N-acetyl-D-glucosamine → N-Acetyl-D-mannosamine + H+ + UDP in the cytosol. UDP-N-acetyl-D-glucosamine 2-epimerase (Hydrolysis) (EC 5.1.3.7), encoded by WP_034674518.1.